# Fatty acid degradation - Alkalitalea saponilacus
KEGG pathway asx00071
Organism: Alkalitalea saponilacus (Prokaryotes > Bacteria > Bacteroidota > Alkalitalea)
Projected from a reference pathway through KEGG orthologs, so not all of it need apply to this organism.
Only part of this genome's gene assignments is listed here.
Class: Metabolism > Lipid metabolism

## Reactions
- Hexadecanoic acid <=> Palmitoyl-CoA. ATP + Hexadecanoic acid + CoA <=> AMP + Palmitoyl-CoA + Diphosphate (R01280, EC 6.2.1.3). Catalysed by long-chain-fatty-acid---CoA ligase: CDL62_04330, CDL62_07070, CDL62_11285, CDL62_14200, CDL62_14305.

## Modules complete in this genome
- beta-Oxidation, acyl-CoA synthesis (M00086)
